# Galactose metabolism - Pedobacter mucosus
KEGG pathway pmuo00052
Organism: Pedobacter mucosus (Prokaryotes > Bacteria > Bacteroidota > Pedobacter)
The steps and any description are KEGG's general ones. This genome's genes are matched to them by orthology.
Class: Metabolism > Carbohydrate metabolism

UDP-Galf biosynthesis, UDP-Glc => UDP-Galf (module M01004, complete in this genome)
1. UDP-glucose <=> UDP-alpha-D-galactose (R00291, EC 5.1.3.2). Catalysed by UDP-glucose 4-epimerase: galE (LOK61_20695).
2. UDP-alpha-D-galactose <=> UDP-alpha-D-galactofuranose (R00505, EC 5.4.99.9). Catalysed by UDP-galactopyranose mutase: glf (LOK61_16055), glf (LOK61_19160).

Galactose degradation, Leloir pathway, galactose => alpha-D-glucose-1P (module M00632, partly present)
1. D-Galactose <=> alpha-D-Galactose (R10619, EC 5.1.3.3). Catalysed by aldose 1-epimerase: LOK61_06220.
2. alpha-D-Galactose => alpha-D-Galactose 1-phosphate. ATP + alpha-D-Galactose <=> ADP + alpha-D-Galactose 1-phosphate (R01092, EC 2.7.1.6). Catalysed by galactokinase: LOK61_06790.
3. alpha-D-Galactose 1-phosphate + UDP-glucose <=> UDP-alpha-D-galactose + D-Glucose 1-phosphate. Reaction R00955. No gene is listed for this step.
4. UDP-alpha-D-galactose <=> UDP-glucose. Reaction R00291 (galE), as in step 1 of module M01004.

Further reactions
D-Tagatose 6-phosphate <=> D-Tagatose 1,6-bisphosphate. D-Tagatose 6-phosphate + ATP <=> D-Tagatose 1,6-bisphosphate + ADP (R03236, EC 2.7.1.11). Catalysed by 6-phosphofructokinase 1: pfkA (LOK61_01475), pfkA (LOK61_16920).
D-Tagatose 6-phosphate <=> D-Tagatose 1,6-bisphosphate. CTP + D-Tagatose 6-phosphate <=> CDP + D-Tagatose 1,6-bisphosphate (R03237, EC 2.7.1.11). Catalysed by 6-phosphofructokinase 1: pfkA.
D-Tagatose 6-phosphate <=> D-Tagatose 1,6-bisphosphate. UTP + D-Tagatose 6-phosphate <=> UDP + D-Tagatose 1,6-bisphosphate (R03238, EC 2.7.1.11). Catalysed by 6-phosphofructokinase 1: pfkA.
D-Tagatose 6-phosphate <=> D-Tagatose 1,6-bisphosphate. ITP + D-Tagatose 6-phosphate <=> IDP + D-Tagatose 1,6-bisphosphate (R03239, EC 2.7.1.11). Catalysed by 6-phosphofructokinase 1: pfkA.
Lactose => alpha-D-Glucose + D-Galactose. Lactose + H2O <=> alpha-D-Glucose + D-Galactose (R01678, EC 3.2.1.23). Catalysed by beta-galactosidase: LOK61_06510, LOK61_08610, LOK61_05525, LOK61_05530, LOK61_06515.
Galactan => D-Galactose. Galactan + H2O <=> D-Galactose + Galactan (R01105, EC 3.2.1.23). Catalysed by beta-galactosidase: LOK61_06510, LOK61_08610, LOK61_05525, LOK61_05530, LOK61_06515.
Sucrose => D-Glucose + D-Fructose. Sucrose + H2O <=> D-Fructose + D-Glucose (R00801, EC 3.2.1.10, 3.2.1.20). Catalysed by oligo-1,6-glucosidase: LOK61_08670; alpha-glucosidase: LOK61_01420.
D-Glucose 1-phosphate <=> alpha-D-Glucose 6-phosphate (R00959, EC 5.4.2.2). Catalysed by phosphoglucomutase: LOK61_05820.

Modules complete in this genome
UDP-Galf biosynthesis, UDP-Glc => UDP-Galf (M01004)
